MapMan bin: Cell cycle organisation > DNA replication > telomere replication > telomere integrity maintenance complex > component STN1
Species: Secale cereale
Database: MapMan bin assignment (PLAZA 5.0)
Identifier: 13.2.5.2.1
Parent bin: Cell cycle organisation > DNA replication > telomere replication > telomere integrity maintenance complex

Genes assigned to this bin (2):
- GWHGASIY034751
- GWHGASIY034757
